DTDP-L-rhamnose biosynthesis in Paenibacillus herberti

Class: Carbohydrate biosynthesis. Proteins placed by automatic annotation (unreviewed entries).

Member: dTDP-4-dehydrorhamnose 3,5-epimerase (EC 5.1.3.13). Genes: rfbC (CGZ75_14170, A0A229NW66), rfbC (CGZ75_14705, A0A229NWG2)
  dTDP-4-dehydro-6-deoxy-alpha-D-glucose = dTDP-4-dehydro-beta-L-rhamnose [RHEA:16969]
Other members. Genes: rfbD (CGZ75_14695, A0A229NZN1), CGZ75_10910 (A0A229P4A9)
